Apoptosis - multiple species - Peromyscus leucopus (white-footed mouse)
KEGG pathway pleu04215
Organism: Peromyscus leucopus (white-footed mouse) (Eukaryotes > Animals > Mammals > Rodents)
Projected from a reference pathway through KEGG orthologs, so not all of it need apply to this organism.
Class: Cellular Processes > Cell growth and death

## Interactions and regulation (reference wiring, genes placed by orthology)
  Tnfrsf1a activates Fadd.
  Fadd activates Casp8.
  Casp8 activates Casp7.
  Bid group (Bid, Bcl2l11, Pmaip1, Bbc3) inhibits Bcl2/Bcl2l1.
  Bcl2/Bcl2l1 inhibits Bax and Bak1.
  Diablo inhibits Xiap group (Xiap, Birc5, 114708003 [BIRC2_3], 114708004 [BIRC2_3]).
  Xiap group inhibits Casp9, Casp7 and Casp3.
  Casp9 activates Casp7 and Casp3.
  Htra2 inhibits Xiap group.
  Septin4 inhibits Xiap group.
  114689745 [CYC] group (114689745 [CYC], 114693819 [CYC], 114695408 [CYC], 114697928 [CYC], 114700813 [CYC], 114703574 [CYC], 114709020 [CYC], 114710287 [CYC]) activates Apaf1.
  Apaf1 activates Casp9.
  Mapk9/Mapk10/Mapk8 indirectly activates Apaf1.
  Birc7 inhibits Casp7.
  Ngfr activates Fadd.
  Bcl2l1 inhibits Bak1.

## Genes
  Apaf1 (114700550): apoptotic protease-activating factor 1 isoform X1 [K02084]
  Bax (114684640): apoptosis regulator BAX isoform X1 [K02159]
  Bcl2 (114702810): apoptosis regulator Bcl-2 [K02161]
  Casp3 (114693817): caspase-3 isoform X1 [K02187; EC 3.4.22.56]
  Fadd (114694438): FAS-associated death domain protein [K02373]
  Bok (114707811): Bcl-2-related ovarian killer protein [K02561]
  Ngfr (114692912): tumor necrosis factor receptor superfamily member 16 [K02583]
  Tnfrsf1a (114708799): LOW QUALITY PROTEIN: tumor necrosis factor receptor superfamily member 1A [K03158]
  Casp7 (114697063): caspase-7 isoform X1 [K04397; EC 3.4.22.60]
  Casp8 (114704437): caspase-8 [K04398; EC 3.4.22.61]
  Casp9 (114700859): caspase-9 isoform X1 [K04399; EC 3.4.22.62]
  Mapk9 (114681520): mitogen-activated protein kinase 9 isoform X1 [K04440; EC 2.7.11.24]
  Mapk10 (114691777): mitogen-activated protein kinase 10 isoform X1 [K04440; EC 2.7.11.24]
  Mapk8 (114699348): mitogen-activated protein kinase 8 isoform X1 [K04440; EC 2.7.11.24]
  Bcl2l1 (114705602): bcl-2-like protein 1 [K04570]
  Xiap (114701517): E3 ubiquitin-protein ligase XIAP [K04725; EC 2.3.2.27]
  Bid (114700736): BH3-interacting domain death agonist [K04726]
  Becn1 (114682800): beclin-1 isoform X1 [K08334]
  Becn2 (114690605): beclin-2 [K08334]
  Htra2 (114694427): serine protease HTRA2, mitochondrial [K08669; EC 3.4.21.108]
  Birc5 (114708968): baculoviral IAP repeat-containing protein 5 isoform X1 [K08731]
  114689745: cytochrome c [K08738]
  114693819: cytochrome c [K08738]
  114695408: cytochrome c [K08738]
  114697928: cytochrome c [K08738]
  114700813: cytochrome c [K08738]
  114703574: cytochrome c [K08738]
  114709020: cytochrome c [K08738]
  114710287: cytochrome c [K08738]
  Pmaip1 (114685740): phorbol-12-myristate-13-acetate-induced protein 1 isoform X1 [K10131]
  Bbc3 (114681446): bcl-2-binding component 3 isoform X1 [K10132]
  Diablo (114704539): diablo homolog, mitochondrial isoform X1 [K10522]
  Birc6 (114695967): baculoviral IAP repeat-containing protein 6 isoform X1 [K10586; EC 2.3.2.23]
  Bak1 (114706143): bcl-2 homologous antagonist/killer isoform X1 [K14021]
  114708003: baculoviral IAP repeat-containing protein 2/3 [K16060]
  114708004: baculoviral IAP repeat-containing protein 2/3 [K16060]
  Birc7 (114704189): baculoviral IAP repeat-containing protein 7 isoform X1 [K16061]
  Bcl2l11 (114709516): LOW QUALITY PROTEIN: bcl-2-like protein 11 [K16341]
  Septin4 (114699266): septin-4 isoform X3 [K16943]
